Caprolactam degradation - Pseudomonas brassicacearum subsp. brassicacearum NFM421
KEGG pathway pba00930
Organism: Pseudomonas brassicacearum subsp. brassicacearum NFM421 (Prokaryotes > Bacteria > other Gammaproteobacteria > Pseudomonas)
Genes are placed on KEGG's reference pathway by orthology. The organism may not use every step.
Class: Metabolism > Xenobiotics biodegradation and metabolism

Reactions
- epsilon-Caprolactone => 6-Hydroxyhexanoic acid. epsilon-Caprolactone + H2O <=> 6-Hydroxyhexanoic acid (R03751, EC 3.1.1.17). Catalysed by gluconolactonase: PSEBR_a3540.
- 5-Carboxy-2-pentenoyl-CoA => (3S)-3-Hydroxyadipyl-CoA. 5-Carboxy-2-pentenoyl-CoA + H2O <=> (3S)-3-Hydroxyadipyl-CoA (R06942, EC 4.2.1.17). Catalysed by enoyl-CoA hydratase: PSEBR_a2935; 3-hydroxyacyl-CoA dehydrogenase / enoyl-CoA hydratase / 3-hydroxybutyryl-CoA epimerase: PSEBR_a4005; 3-hydroxyacyl-CoA dehydrogenase / enoyl-CoA hydratase / 3-hydroxybutyryl-CoA epimerase / enoyl-CoA isomerase: PSEBR_a1747.
- (3S)-3-Hydroxyadipyl-CoA => 3-Oxoadipyl-CoA. (3S)-3-Hydroxyadipyl-CoA + NAD+ <=> 3-Oxoadipyl-CoA + NADH + H+ (R06941, EC 1.1.1.35). Catalysed by 3-hydroxyacyl-CoA dehydrogenase / enoyl-CoA hydratase / 3-hydroxybutyryl-CoA epimerase: PSEBR_a4005; 3-hydroxyacyl-CoA dehydrogenase / enoyl-CoA hydratase / 3-hydroxybutyryl-CoA epimerase / enoyl-CoA isomerase: PSEBR_a1747.
- Cyclohexyl isocyanide => N-Cyclohexylformamide. N-Cyclohexylformamide <=> Cyclohexyl isocyanide + H2O (R05771, EC 4.2.1.103). Catalysed by cyclohexyl-isocyanide hydratase: PSEBR_a3931.
